Gluconeogenesis in Streptosporangium album

Class: Carbohydrate biosynthesis. Proteins placed by automatic annotation (unreviewed entries).

Member: phosphoenolpyruvate carboxykinase (GTP) (EC 4.1.1.32). Genes: pckG (FHR32_001857, A0A7W7RTD1)
  oxaloacetate + GTP = phosphoenolpyruvate + GDP + CO2 [RHEA:10388]
Member: fructose-bisphosphatase (EC 3.1.3.11). Genes: FHR32_001816 (A0A7W7RU52)
  beta-D-fructose 1,6-bisphosphate + H2O = beta-D-fructose 6-phosphate + phosphate [RHEA:11064]
Member: glucose-6-phosphate isomerase (EC 5.3.1.9). Genes: pgi (FHR32_007589, A0A7W7S3E4)
  alpha-D-glucose 6-phosphate = beta-D-fructose 6-phosphate [RHEA:11816]
Member: triose-phosphate isomerase (EC 5.3.1.1). Genes: tpiA (FHR32_006657, A0A7W7WCN6)
  D-glyceraldehyde 3-phosphate = dihydroxyacetone phosphate [RHEA:18585]
